# Photosynthesis > photophosphorylation > photosystem II > photosynthetic acclimation > non-photochemical quenching (NPQ)

Organism: Actinidia chinensis
Source: MapMan bin assignment (PLAZA 5.0)

Photosynthesis > photophosphorylation > photosystem II > photosynthetic acclimation > non-photochemical quenching (NPQ) > qE/qZ-type quenching (8):
- Actinidia31701
- Actinidia03469
- Actinidia05762
- Actinidia30924
- Actinidia07556
- Actinidia16481
- Actinidia06814
- Actinidia29466

Photosynthesis > photophosphorylation > photosystem II > photosynthetic acclimation > non-photochemical quenching (NPQ) > qH-type antenna quenching (3):
Actinidia06937, Actinidia16868, Actinidia05109

Identifier: 1.1.1.5.3
Parent bin: Photosynthesis > photophosphorylation > photosystem II > photosynthetic acclimation
Child terms with annotated genes: Photosynthesis > photophosphorylation > photosystem II > photosynthetic acclimation > non-photochemical quenching (NPQ) > qE/qZ-type quenching (8); Photosynthesis > photophosphorylation > photosystem II > photosynthetic acclimation > non-photochemical quenching (NPQ) > qH-type antenna quenching (3)
